Transport reactions in the metabolic network bigg_iPC815 of Yersinia pestis (part 3 of 4)

- CMP transport via diffusion (extracellular to periplasm) (CMPtex): CMP [periplasmic space] <=> CMP [extracellular region]. Genes: YPO1222
- D-carnitine transport via ABC system (periplasm) (CRNDabcpp): D-Carnitine [periplasmic space] + ATP [cytoplasm] + H2O [cytoplasm] => D-Carnitine [cytoplasm] + ADP [cytoplasm] + H(+) [cytoplasm] + phosphate [cytoplasm]. Genes: YPO2646 and YPO2645 and YPO2647
- D-carnitine outward transport (H+ antiport) (CRNDt2rpp): H(+) (translocated) [periplasmic space] + D-Carnitine [periplasmic space] <=> H(+) (translocated) [cytoplasm] + D-Carnitine [cytoplasm]. Genes: YPO0465
- Cytidine transport via diffusion (extracellular to periplasm) (CYTDtex): cytidine [periplasmic space] <=> cytidine [extracellular region]. Genes: YPO1222
- Fatty-acid-CoA ligase (decanoate transport via vectoral Co-A coupling) (FACOAL100t2pp): H(+) (translocated) [periplasmic space] + decanoate [periplasmic space] + CoA [cytoplasm] + ATP [cytoplasm] => H(+) (translocated) [cytoplasm] + decanoyl-CoA [cytoplasm] + diphosphate [cytoplasm] + AMP [cytoplasm]. Genes: YPO2074
- Fatty-acid-CoA ligase (dodecanoate transport via vectoral Co-A coupling) (FACOAL120t2pp): H(+) (translocated) [periplasmic space] + CoA [cytoplasm] + ATP [cytoplasm] + dodecanoate [periplasmic space] => H(+) (translocated) [cytoplasm] + dodecanoyl-CoA [cytoplasm] + diphosphate [cytoplasm] + AMP [cytoplasm]. Genes: YPO2074
- Fatty-acid-CoA ligase (tetradecanoate transport via vectoral Co-A coupling) (FACOAL140t2pp): H(+) (translocated) [periplasmic space] + CoA [cytoplasm] + ATP [cytoplasm] + tetradecanoate [periplasmic space] => H(+) (translocated) [cytoplasm] + tetradecanoyl-CoA [cytoplasm] + diphosphate [cytoplasm] + AMP [cytoplasm]. Genes: YPO2074
- Fatty-acid-CoA ligase (hexadecanoate transport via vectoral Co-A coupling) (FACOAL160t2pp): H(+) (translocated) [periplasmic space] + hexadecanoate [periplasmic space] + CoA [cytoplasm] + ATP [cytoplasm] => H(+) (translocated) [cytoplasm] + hexadecanoyl-CoA [cytoplasm] + diphosphate [cytoplasm] + AMP [cytoplasm]. Genes: YPO2074
- Fatty-acid-CoA ligase (hexadecenoate transport via vectoral Co-A coupling) (FACOAL161t2pp): H(+) (translocated) [periplasmic space] + (9Z)-hexadecenoate [periplasmic space] + CoA [cytoplasm] + ATP [cytoplasm] => H(+) (translocated) [cytoplasm] + diphosphate [cytoplasm] + (9Z)-hexadecenoyl-CoA [cytoplasm] + AMP [cytoplasm]. Genes: YPO2074. EC 6.2.1.3
- Fatty-acid-CoA ligase (octadecanoate transport via vectoral Co-A coupling) (FACOAL180t2pp): H(+) (translocated) [periplasmic space] + CoA [cytoplasm] + ATP [cytoplasm] + octadecanoate [periplasmic space] => H(+) (translocated) [cytoplasm] + octadecanoyl-CoA [cytoplasm] + diphosphate [cytoplasm] + AMP [cytoplasm]. Genes: YPO2074
- Fatty-acid-CoA ligase (octanoate transport via vectoral Co-A coupling) (FACOAL80t2pp): H(+) (translocated) [periplasmic space] + CoA [cytoplasm] + ATP [cytoplasm] + octanoate [periplasmic space] => H(+) (translocated) [cytoplasm] + octanoyl-CoA [cytoplasm] + diphosphate [cytoplasm] + AMP [cytoplasm]. Genes: YPO2074
- Nitric oxide transport via diffusion (extracellular to periplasm) (NOtex): nitric oxide [periplasmic space] <=> nitric oxide [extracellular region]. Genes: YPO1222
- NO transport (diffusion) (NOtpp): nitric oxide [periplasmic space] <=> nitric oxide [cytoplasm]
- Superoxide anion transport via diffusion (extracellular to periplasm) (O2Stex): superoxide [periplasmic space] <=> superoxide [extracellular region]. Genes: YPO1222
- Phospho-L-serine transport via diffusion (extracellular to periplasm) (PSERtex): O-phospho-L-serine [periplasmic space] <=> O-phospho-L-serine [extracellular region]. Genes: YPO1222
- D-galactose transport via diffusion (extracellular to periplasm) (GALtex): alpha-D-galactose [periplasmic space] <=> alpha-D-galactose [extracellular region]. Genes: YPO1222
- Hypoxanthine transport via diffusion (extracellular to periplasm) (HYXNtex): hypoxanthine [periplasmic space] <=> hypoxanthine [extracellular region]. Genes: YPO1222
- Hypoxanthine transport (periplasm) (HYXNtpp): hypoxanthine [periplasmic space] <=> hypoxanthine [cytoplasm]
- Glucose-6-phosphate transport via phosphate antiport (periplasm) (G6Pt6_2pp): D-glucose 6-phosphate [periplasmic space] + 2 phosphate [cytoplasm] => D-glucose 6-phosphate [cytoplasm] + 2 phosphate [periplasmic space]
- Mannose-6-phosphate transport via phosphate antiport (periplasm) (MAN6Pt6_2pp): alpha-D-mannose 6-phosphate [periplasmic space] + 2 phosphate [cytoplasm] => alpha-D-mannose 6-phosphate [cytoplasm] + 2 phosphate [periplasmic space]
- Glucose 6-phosphate transport via diffusion (extracellular to periplasm) (G6Ptex): D-glucose 6-phosphate [periplasmic space] <=> D-glucose 6-phosphate [extracellular region]. Genes: YPO1222
- Mannose 6-phosphate transport via diffusion (extracellular to periplasm) (MAN6Ptex): alpha-D-mannose 6-phosphate [periplasmic space] <=> alpha-D-mannose 6-phosphate [extracellular region]. Genes: YPO1222
- Octadecenoate (n-C18:1) transport via facilitated irreversible diffusion (extracellular to periplasm) (OCDCEAtexi): (9Z)-octadecenoate [extracellular region] => (9Z)-octadecenoate [periplasmic space]. Genes: YPO2744. EC 6.2.1.3
- D-sorbitol transport via PEP:Pyr PTS (periplasm) (SBTptspp): D-sorbitol [periplasmic space] + phosphoenolpyruvate [cytoplasm] => D-sorbitol 6-phosphate [cytoplasm] + pyruvate [cytoplasm]
- N-acetyl-D-galactosamine 1-phosphate transport via diffusion (extracellular to periplasm) (ACGAL1Ptex): N-acetyl-alpha-D-galactosamine 1-phosphate [periplasmic space] <=> N-acetyl-alpha-D-galactosamine 1-phosphate [extracellular region]. Genes: YPO1222
- N-acetyl-D-glucosamine 1-phosphate transport via diffusion (extracellular to periplasm) (ACGAM1Ptex): N-acetyl-alpha-D-glucosamine 1-phosphate [periplasmic space] <=> N-acetyl-alpha-D-glucosamine 1-phosphate [extracellular region]. Genes: YPO1222
- L-asparagine reversible transport via proton symport (periplasm) (ASNt2rpp): H(+) (translocated) [periplasmic space] + L-asparagine [periplasmic space] <=> H(+) (translocated) [cytoplasm] + L-asparagine [cytoplasm]
- Arsenite efflux via ATP hydrolysis (periplasm) (ASO3t8pp): ATP [cytoplasm] + arsenous acid [cytoplasm] + H2O [cytoplasm] => ADP [cytoplasm] + H(+) [cytoplasm] + arsenous acid [periplasmic space] + phosphate [cytoplasm]. Genes: YPO3347. EC 7.3.2.7
- Arsenite transport via diffusion (extracellular to periplasm) (ASO3tex): arsenous acid [periplasmic space] <=> arsenous acid [extracellular region]. Genes: YPO1222
- D-fructose transport via diffusion (extracellular to periplasm) (FRUtex): beta-D-fructose [periplasmic space] <=> beta-D-fructose [extracellular region]. Genes: YPO1222
- D-glucosamine transport via diffusion (extracellular to periplasm) (GAMtex): beta-D-glucosamine [periplasmic space] <=> beta-D-glucosamine [extracellular region]. Genes: YPO1222
- N-acetyl-D-galactosamine transport via diffusion (extracellular to periplasm) (ACGALtex): N-acetyl-D-galactosamine [periplasmic space] <=> N-acetyl-D-galactosamine [extracellular region]. Genes: YPO1222
- N-Acetyl-D-glucosamine transport via diffusion (extracellular to periplasm) (ACGAtex): N-acetyl-D-glucosamine [periplasmic space] <=> N-acetyl-D-glucosamine [extracellular region]. Genes: YPO1222
- D-glucose 1-phosphate transport via diffusion (G1Ptex): D-glucopyranose 1-phosphate [periplasmic space] <=> D-glucopyranose 1-phosphate [extracellular region]. Genes: YPO1222
- D-galactose 1-phosphate transport via diffusion (extracellular to periplasm) (GAL1Ptex): alpha-D-galactose 1-phosphate [periplasmic space] <=> alpha-D-galactose 1-phosphate [extracellular region]. Genes: YPO1222
- LalaDgluMdap (tripeptide) transport via diffusion (extracellular to periplasm) (3PEPTtex): L-alanyl-gamma-D-glutamyl-meso-2,6-diaminoheptanedioate [periplasmic space] <=> L-alanyl-gamma-D-glutamyl-meso-2,6-diaminoheptanedioate [extracellular region]. Genes: YPO1222
- L-idonate transport via proton symport, reversible (periplasm) (IDONt2rpp): H(+) (translocated) [periplasmic space] + L-idonate [periplasmic space] <=> H(+) (translocated) [cytoplasm] + L-idonate [cytoplasm]. EC 3.6.3
- L-galactonate transport via proton symport (periplasm) (GALCTNLt2pp): H(+) (translocated) [periplasmic space] + L-galactonate [periplasmic space] => H(+) (translocated) [cytoplasm] + L-galactonate [cytoplasm]
- D-gluconate transport via proton symport, reversible (periplasm) (GLCNt2rpp): H(+) (translocated) [periplasmic space] + D-gluconate [periplasmic space] <=> H(+) (translocated) [cytoplasm] + D-gluconate [cytoplasm]. Genes: YPO3954 or YPO0767
- D-glucose transport via ABC system (periplasm) (GLCabcpp): D-glucose [periplasmic space] + ATP [cytoplasm] + H2O [cytoplasm] => ADP [cytoplasm] + D-glucose [cytoplasm] + H(+) [cytoplasm] + phosphate [cytoplasm]. Genes: YPO1509 and YPO1508 and YPO1507. EC 3.6.3.17
- D-glucose transport in via proton symport (periplasm) (GLCt2pp): H(+) (translocated) [periplasmic space] + D-glucose [periplasmic space] => H(+) (translocated) [cytoplasm] + D-glucose [cytoplasm]
- Na+/glutamate symport (periplasm) (GLUt4pp): Na(+) [periplasmic space] + L-glutamate [periplasmic space] => Na(+) [cytoplasm] + L-glutamate [cytoplasm]. Genes: YPO0035
- Sn-Glycerol 3-phosphate transport via ABC system (periplasm) (GLYC3Pabcpp): ATP [cytoplasm] + sn-glycerol 3-phosphate [periplasmic space] + H2O [cytoplasm] => ADP [cytoplasm] + sn-glycerol 3-phosphate [cytoplasm] + H(+) [cytoplasm] + phosphate [cytoplasm]. Genes: YPO3795 and YPO3796 and YPO3793 and YPO3794. EC 3.6.3.20, 7.6.2.j
- Protoheme transport via ABC system (periplasm) (PHEMEabcpp): heme b [cytoplasm] + ATP [cytoplasm] + H2O [cytoplasm] => ADP [cytoplasm] + heme b [periplasmic space] + H(+) [cytoplasm] + phosphate [cytoplasm]. Genes: YPO2736 and YPO2735 and YPO2734. EC 3.6.3.41
- L-idonate transport via diffusion (extracellular to periplasm) (IDONtex): L-idonate [periplasmic space] <=> L-idonate [extracellular region]. Genes: YPO1222
- L-isoleucine transport via ABC system (periplasm) (ILEabcpp): L-isoleucine [periplasmic space] + ATP [cytoplasm] + H2O [cytoplasm] => ADP [cytoplasm] + L-isoleucine [cytoplasm] + H(+) [cytoplasm] + phosphate [cytoplasm]. Genes: YPO3807 and YPO3808 and YPO3805 and YPO3804 and YPO3806. EC 3.6.3.22
- L-lysine transport via ABC system (periplasm) (LYSabcpp): L-lysine [periplasmic space] + ATP [cytoplasm] + H2O [cytoplasm] => ADP [cytoplasm] + L-lysine [cytoplasm] + H(+) [cytoplasm] + phosphate [cytoplasm]. Genes: YPO2777 and YPO2775 and YPO2776. EC 3.6.3.21
- L-lysine transport out via proton antiport (cytoplasm to periplasm) (LYSt3pp): H(+) (translocated) [periplasmic space] + L-lysine [cytoplasm] => H(+) (translocated) [cytoplasm] + L-lysine [periplasmic space]. Genes: YPO0918
- L-Lyxose transport via proton symport (periplasm) (LYXt2pp): H(+) (translocated) [periplasmic space] + alpha-L-arabinopyranose [periplasmic space] => H(+) (translocated) [cytoplasm] + alpha-L-arabinopyranose [cytoplasm]. Genes: YPO0334
- L-Lyxose transport via diffusion (extracellular to periplasm) (LYXtex): alpha-L-arabinopyranose [periplasmic space] <=> alpha-L-arabinopyranose [extracellular region]. Genes: YPO1222
- D-Malate transport via proton symport (2 H) (periplasm) (MALDt2_2pp): 2 H(+) (translocated) [periplasmic space] + (R)-malate [periplasmic space] => 2 H(+) (translocated) [cytoplasm] + (R)-malate [cytoplasm]. Genes: YPO3992
- Malate transport via proton symport (2 H) (periplasm) (MALt2_2pp): 2 H(+) (translocated) [periplasmic space] + (S)-malate [periplasmic space] => 2 H(+) (translocated) [cytoplasm] + (S)-malate [cytoplasm]. Genes: YPO3992
- Malate transport via diffusion (extracellular to periplasm) (MALtex): (S)-malate [periplasmic space] <=> (S)-malate [extracellular region]. Genes: YPO1222
- NADH dehydrogenase (menaquinone-8 & 3 protons) (periplasm) (NADH17pp): 3 H(+) (translocated) [cytoplasm] + NADH [cytoplasm] + MK-8 [cytoplasm] + H(+) [cytoplasm] => 3 H(+) (translocated) [periplasmic space] + NAD(+) [cytoplasm] + Menaquinol 8 [cytoplasm]. Genes: YPO2547 and YPO2545 and YPO2551 and YPO2552 and YPO2544 and YPO2555 and YPO2554 and YPO2553 and YPO2550 and YPO2549 and YPO2548 and YPO2546 and YPO2543. EC 1.6.5.3
- Nitrate reductase (Menaquinol-8) (periplasm) (NO3R2bpp): Menaquinol 8 [cytoplasm] + nitrate [periplasmic space] => nitrite [periplasmic space] + MK-8 [cytoplasm] + H2O [periplasmic space]. Genes: YPO3036 and YPO3038 and YPO3037. EC 1.7.99.4
- Thymine transport via diffusion (extracellular to periplasm) (THYMtex): thymine [periplasmic space] <=> thymine [extracellular region]. Genes: YPO1222
- Thymine transport out via proton antiport (periplasm) (THYMt3pp): H(+) (translocated) [periplasmic space] + thymine [cytoplasm] => H(+) (translocated) [cytoplasm] + thymine [periplasmic space]
- L-tyrosine transport via diffusion (extracellular to periplasm) (TYRtex): L-tyrosine [periplasmic space] <=> L-tyrosine [extracellular region]. Genes: YPO1222
- L-tyrosine reversible transport via proton symport (periplasm) (TYRt2rpp): H(+) (translocated) [periplasmic space] + L-tyrosine [periplasmic space] <=> H(+) (translocated) [cytoplasm] + L-tyrosine [cytoplasm]. Genes: YPO1209
- Uracil transport via diffusion (extracellular to periplasm) (URAtex): uracil [periplasmic space] <=> uracil [extracellular region]. Genes: YPO1222
- (URAt2pp_copy1/URAt2pp_copy2): H(+) (translocated) [periplasmic space] + uracil [periplasmic space] <=> H(+) (translocated) [cytoplasm] + uracil [cytoplasm]
- L-arabinose transport via ABC system (periplasm) (ARBabcpp): aldehydo-L-arabinose [periplasmic space] + ATP [cytoplasm] + H2O [cytoplasm] => ADP [cytoplasm] + aldehydo-L-arabinose [cytoplasm] + H(+) [cytoplasm] + phosphate [cytoplasm]. Genes: YPO2255 and YPO2257 and YPO2256. EC 3.6.3.17, 7.5.2.m
- D-galacturonate transport via proton symport, reversible (periplasm) (GALURt2rpp): H(+) (translocated) [periplasmic space] + aldehydo-D-galacturonate [periplasmic space] <=> H(+) (translocated) [cytoplasm] + aldehydo-D-galacturonate [cytoplasm]. Genes: YPO0577
- D-glucuronate transport via proton symport, reversible (periplasm) (GLCURt2rpp): H(+) (translocated) [periplasmic space] + D-glucuronate [periplasmic space] <=> H(+) (translocated) [cytoplasm] + D-glucuronate [cytoplasm]. Genes: YPO0577
- (R)-Propane-1,2-diol transport via diffusion (extracellular to periplasm) (12PPDRtex): (R)-Propane-1,2-diol [periplasmic space] <=> (R)-Propane-1,2-diol [extracellular region]. Genes: YPO1222
- (R)-Propane-1,2-diol facilitated transport (periplasm) (12PPDRtpp): (R)-Propane-1,2-diol [periplasmic space] <=> (R)-Propane-1,2-diol [cytoplasm]
- D-lactate transport via proton symport (periplasm) (D_LACt2pp): H(+) (translocated) [periplasmic space] + (R)-lactate [periplasmic space] <=> H(+) (translocated) [cytoplasm] + (R)-lactate [cytoplasm]
- L-ascorbate transport via diffusion (extracellular to periplasm) (ASCBtex): L-ascorbate [periplasmic space] <=> L-ascorbate [extracellular region]. Genes: YPO1222
- 2-dehydro-3-deoxy-D-gluconate transport via proton symport, reversible (periplasm) (DDGLCNt2rpp): H(+) (translocated) [periplasmic space] + 2-dehydro-3-deoxy-D-gluconate [periplasmic space] <=> H(+) (translocated) [cytoplasm] + 2-dehydro-3-deoxy-D-gluconate [cytoplasm]
- L-methionine R-oxide transport via ABC system (periplasm) (METSOX2abcpp): L-methionine (R)-S-oxide [periplasmic space] + ATP [cytoplasm] + H2O [cytoplasm] => ADP [cytoplasm] + L-methionine (R)-S-oxide [cytoplasm] + H(+) [cytoplasm] + phosphate [cytoplasm]
- L-methionine S-oxide transport via ABC system (periplasm) (METSOX1abcpp): L-methionine (S)-S-oxide [periplasmic space] + ATP [cytoplasm] + H2O [cytoplasm] => ADP [cytoplasm] + L-methionine (S)-S-oxide [cytoplasm] + H(+) [cytoplasm] + phosphate [cytoplasm]
- L-methionine R-oxide diffusion (extracellular) (METSOX2tex): L-methionine (R)-S-oxide [periplasmic space] <=> L-methionine (R)-S-oxide [extracellular region]. Genes: YPO1222
- L-xylulose transport in via proton symport (periplasm) (XYLUt2pp): H(+) (translocated) [periplasmic space] + L-xylulose [periplasmic space] => H(+) (translocated) [cytoplasm] + L-xylulose [cytoplasm]
- L-xylulose transport via diffusion (extracellular to periplasm) (XYLUtex): L-xylulose [periplasmic space] <=> L-xylulose [extracellular region]. Genes: YPO1222
- Gamma-butyrobetaine transport via diffusion (extracellular to periplasm) (GBBTNtex): gamma-butyrobetaine [periplasmic space] <=> gamma-butyrobetaine [extracellular region]. Genes: YPO1222
- Crotonobetaine transport via ABC system (periplasm) (CTBTabcpp): crotonobetaine [periplasmic space] + ATP [cytoplasm] + H2O [cytoplasm] => ADP [cytoplasm] + crotonobetaine [cytoplasm] + H(+) [cytoplasm] + phosphate [cytoplasm]. Genes: YPO2646 and YPO2645 and YPO2647
- D-glucarate transport via proton symport, reversible (periplasm) (GLCRt2rpp): H(+) (translocated) [periplasmic space] + D-glucarate [periplasmic space] <=> H(+) (translocated) [cytoplasm] + D-glucarate [cytoplasm]
- D-glucarate transport via diffusion (extracellular to periplasm) (GLCRtex): D-glucarate [periplasmic space] <=> D-glucarate [extracellular region]. Genes: YPO1222
- L-tryptophan transport via diffusion (extracellular to periplasm) (TRPtex): L-tryptophan [periplasmic space] <=> L-tryptophan [extracellular region]. Genes: YPO1222
- L-tryptophan reversible transport via proton symport (periplasm) (TRPt2rpp): H(+) (translocated) [periplasmic space] + L-tryptophan [periplasmic space] <=> H(+) (translocated) [cytoplasm] + L-tryptophan [cytoplasm]. Genes: YPO1285
- Na+/Acetate symport (periplasm) (ACt4pp): acetate [periplasmic space] + Na(+) [periplasmic space] => acetate [cytoplasm] + Na(+) [cytoplasm]. Genes: YPO0251
- Acetate transport via diffusion (extracellular to periplasm) (ACtex): acetate [periplasmic space] <=> acetate [extracellular region]. Genes: YPO1222
- 5-Dehydro-D-gluconate transport via proton symport, reversible (periplasm) (5DGLCNt2rpp): H(+) (translocated) [periplasmic space] + 5-dehydro-D-gluconate [periplasmic space] <=> H(+) (translocated) [cytoplasm] + 5-dehydro-D-gluconate [cytoplasm]
- D-galactarte transport via proton symport, reversible (periplasm) (GALCTt2rpp): H(+) (translocated) [periplasmic space] + galactarate [periplasmic space] <=> H(+) (translocated) [cytoplasm] + galactarate [cytoplasm]
- D-galactarte transport via diffusion (extracellular to periplasm) (GALCTtex): galactarate [periplasmic space] <=> galactarate [extracellular region]. Genes: YPO1222
- Maltose transport via ABC system (periplasm) (MALTabcpp): D-maltose [periplasmic space] + ATP [cytoplasm] + H2O [cytoplasm] => ADP [cytoplasm] + D-maltose [cytoplasm] + H(+) [cytoplasm] + phosphate [cytoplasm]. Genes: YPO3714 and YPO3715 and YPO3716 and YPO3712. EC 3.6.3.18, 3.6.3.19
- L-lysine transport via diffusion (extracellular to periplasm) (LYStex): L-lysine [periplasmic space] <=> L-lysine [extracellular region]. Genes: YPO1222
- Melibiose transport in via symport (periplasm) (MELIBt2pp): H(+) (translocated) [periplasmic space] + melibiose [periplasmic space] => H(+) (translocated) [cytoplasm] + melibiose [cytoplasm]. Genes: YPO0995
- Cob(1)alamin transport via ABC system (periplasm) (CBL1abcpp): Cbl [periplasmic space] + ATP [cytoplasm] + H2O [cytoplasm] => ADP [cytoplasm] + Cbl [cytoplasm] + H(+) [cytoplasm] + phosphate [cytoplasm]. Genes: YPO2425 and YPO2423 and YPO3385. EC 3.6.3.33
- (CYTDt2pp_copy1/CYTDt2pp_copy2): H(+) (translocated) [periplasmic space] + cytidine [periplasmic space] <=> H(+) (translocated) [cytoplasm] + cytidine [cytoplasm]. Genes: YPO2983
- L-leucine transport via ABC system (periplasm) (LEUabcpp): L-leucine [periplasmic space] + ATP [cytoplasm] + H2O [cytoplasm] => ADP [cytoplasm] + L-leucine [cytoplasm] + H(+) [cytoplasm] + phosphate [cytoplasm]. Genes: (YPO3807 and YPO3808 and YPO3805 and YPO3804 and YPO3806) or (YPO3807 and YPO3805 and YPO3804 and YPO3806). EC 3.6.3.22
- L-leucine reversible transport via proton symport (periplasm) (LEUt2rpp): H(+) (translocated) [periplasmic space] + L-leucine [periplasmic space] <=> H(+) (translocated) [cytoplasm] + L-leucine [cytoplasm]. Genes: YPO3202
- L-leucine transport via diffusion (extracellular to periplasm) (LEUtex): L-leucine [periplasmic space] <=> L-leucine [extracellular region]. Genes: YPO1222
- Tripeptide (LalaDgluMdap) transport via ABC system (periplasm) (3PEPTabcpp): L-alanyl-gamma-D-glutamyl-meso-2,6-diaminoheptanedioate [periplasmic space] + ATP [cytoplasm] + H2O [cytoplasm] => ADP [cytoplasm] + L-alanyl-gamma-D-glutamyl-meso-2,6-diaminoheptanedioate [cytoplasm] + H(+) [cytoplasm] + phosphate [cytoplasm]. EC 7.4.2.6
- MaltoseMaltotriose transport via diffusion (extracellular to periplasm) irreversible (MALTtexi): D-maltose [extracellular region] => D-maltose [periplasmic space]. Genes: YPO3711
- (GLCtex_copy1/GLCtex_copy2): D-glucose [periplasmic space] <=> D-glucose [extracellular region]. Genes: YPO1222 or YPO3711
- Allantoin transport in via proton symport (periplasm) (ALLTNt2rpp): H(+) (translocated) [periplasmic space] + allantoin [periplasmic space] <=> H(+) (translocated) [cytoplasm] + allantoin [cytoplasm]. Genes: YPO1083
- Allantoin transport via diffusion (extracellular to periplasm) (ALLTNtex): allantoin [periplasmic space] <=> allantoin [extracellular region]. Genes: YPO1222
- L-aspartate transport via ABC system (periplasm) (ASPabcpp): L-aspartate [periplasmic space] + ATP [cytoplasm] + H2O [cytoplasm] => ADP [cytoplasm] + L-aspartate [cytoplasm] + H(+) [cytoplasm] + phosphate [cytoplasm]. Genes: YPO2615 and YPO2614 and YPO2613 and YPO2612. EC 3.6.3.21
- Aspartate transport via proton symport (2 H) (periplasm) (ASPt2_2pp): 2 H(+) (translocated) [periplasmic space] + L-aspartate [periplasmic space] => 2 H(+) (translocated) [cytoplasm] + L-aspartate [cytoplasm]. Genes: YPO3992
- L-aspartate transport via diffusion (extracellular to periplasm) (ASPtex): L-aspartate [periplasmic space] <=> L-aspartate [extracellular region]. Genes: YPO1222
- Cobinamide transport via ABC system (uptake, periplasm) (CBIuabcpp): ATP [cytoplasm] + Cobinamide [periplasmic space] + H2O [cytoplasm] => ADP [cytoplasm] + Cobinamide [cytoplasm] + H(+) [cytoplasm] + phosphate [cytoplasm]. Genes: YPO2425 and YPO2423 and YPO3385. EC 3.6.3.33
- Choline transport via proton symport (periplasm) (CHLt2pp): H(+) (translocated) [periplasmic space] + choline [periplasmic space] => H(+) (translocated) [cytoplasm] + choline [cytoplasm]. Genes: YPO2494 or YPO1168
- Choline transport via diffusion (extracellular to periplasm) (CHLtex): choline [periplasmic space] <=> choline [extracellular region]. Genes: YPO1222
- Cyanate transport via diffusion (extracellular to periplasm) (CYNTtex): cyanate [periplasmic space] <=> cyanate [extracellular region]. Genes: YPO1222
- Cyanate transport via proton symport (periplasm) (CYNTt2pp): H(+) (translocated) [periplasmic space] + cyanate [periplasmic space] => H(+) (translocated) [cytoplasm] + cyanate [cytoplasm]
- Cytochrome oxidase bd (menaquinol-8: 2 protons) (periplasm) (CYTBD2pp): 4 H(+) (translocated) [cytoplasm] + 2 Menaquinol 8 [cytoplasm] + O2 [cytoplasm] => 4 H(+) (translocated) [periplasmic space] + 2 MK-8 [cytoplasm] + 2 H2O [cytoplasm]. Genes: YPO1118 and YPO1117
- Dimethyl sulfoxide reductase (Menaquinol 8) (periplasm) (DMSOR1pp): Menaquinol 8 [cytoplasm] + dimethyl sulfoxide [periplasmic space] => MK-8 [cytoplasm] + dimethyl sulfide [periplasmic space] + H2O [periplasmic space]
- DsbA protein reoxidation reaction (anaerobic) (DSBAO2): Periplasmic protein disulfide isomerase I (reduced) [periplasmic space] + MK-8 [cytoplasm] => Menaquinol 8 [cytoplasm] + Periplasmic protein disulfide isomerase I (oxidized) [periplasmic space]. Genes: YPO0015 and YPO2141
- Formate Dehydrogenase (menaquinone-8) (periplasm) (FDH5pp): H(+) (translocated) [cytoplasm] + MK-8 [cytoplasm] + H(+) [periplasmic space] + formate [periplasmic space] => H(+) (translocated) [periplasmic space] + Menaquinol 8 [cytoplasm] + CO2 [periplasmic space]. Genes: YPO4057 and YPO4056
- Iron transport from ferric-dicitrate via ABC system (periplasm) (FE3DCITabcpp): Fe(III)dicitrate [periplasmic space] + ATP [cytoplasm] + H2O [cytoplasm] => 2 citrate [cytoplasm] + ADP [cytoplasm] + Fe(3+) [cytoplasm] + phosphate [cytoplasm]. Genes: YPO3390 and YPO3392 and YPO3391
- (S)-Propane-1,2-diol transport via diffusion (extracellular to periplasm) (12PPDStex): (S)-propane-1,2-diol [periplasmic space] <=> (S)-propane-1,2-diol [extracellular region]. Genes: YPO1222
- (S)-Propane-1,2-diol facilitated transport (periplasm) (12PPDStpp): (S)-propane-1,2-diol [periplasmic space] <=> (S)-propane-1,2-diol [cytoplasm]
- 1,4-alpha-D-glucan transport via ABC system (periplasm) (14GLUCANabcpp): 1,4-alpha-D-glucan [periplasmic space] + ATP [cytoplasm] + H2O [cytoplasm] => ADP [cytoplasm] + 1,4-alpha-D-glucan [cytoplasm] + H(+) [cytoplasm] + phosphate [cytoplasm]. Genes: YPO3714 and YPO3715 and YPO3716 and YPO3712
- 1,4-alpha-D-glucan transport via diffusion (extracellular to periplasm) irreversible (14GLUCANtexi): 1,4-alpha-D-glucan [extracellular region] => 1,4-alpha-D-glucan [periplasmic space]. Genes: YPO3711. EC 2.4.1.161
- 23cAMP transport via diffusion (extracellular to periplasm) (23CAMPtex): 2',3'-cyclophospho-AMP [periplasmic space] <=> 2',3'-cyclophospho-AMP [extracellular region]. Genes: YPO1222
- 23cCMP transport via diffusion (extracellular to periplasm) (23CCMPtex): 2',3'-cyclophospho-CMP [periplasmic space] <=> 2',3'-cyclophospho-CMP [extracellular region]. Genes: YPO1222
- 23cUMP transport via diffusion (extracellular to periplasm) (23CUMPtex): 2',3'-cyclophospho-UMP [periplasmic space] <=> 2',3'-cyclophospho-UMP [extracellular region]. Genes: YPO1222
- 2,3-diaminopropionate transport in via proton symport (23DAPPAt2pp): H(+) (translocated) [periplasmic space] + 3-aminoalanine [periplasmic space] => H(+) (translocated) [cytoplasm] + 3-aminoalanine [cytoplasm]
- 2,3-diaminopropionate transport via diffusion (23DAPPAtex): 3-aminoalanine [periplasmic space] <=> 3-aminoalanine [extracellular region]. Genes: YPO1222
- Meso-2,6-Diaminoheptanedioate transport via diffusion (extracellular to periplasm) (26DAHtex): meso-2,6-diaminopimelate [periplasmic space] <=> meso-2,6-diaminopimelate [extracellular region]. Genes: YPO1222
- 2-Acyl-sn-glycero-3-phosphatidate (n-C12:0) transporter via facilitated diffusion (periplasm) (2AGPA120tipp): 2-dodecanoyl-sn-glycerol 3-phosphate [periplasmic space] => 2-dodecanoyl-sn-glycerol 3-phosphate [cytoplasm]. Genes: YPO0792
- 2-Acyl-sn-glycero-3-phosphatidate (n-C14:0) transporter via facilitated diffusion (periplasm) (2AGPA140tipp): 2-tetradecanoyl-sn-glycerol 3-phosphate [periplasmic space] => 2-tetradecanoyl-sn-glycerol 3-phosphate [cytoplasm]. Genes: YPO0792
- 2-Acyl-sn-glycero-3-phosphatidate (n-C14:1) transporter via facilitated diffusion (periplasm) (2AGPA141tipp): 2-tetradec-7-enoyl-sn-glycerol 3-phosphate [periplasmic space] => 2-tetradec-7-enoyl-sn-glycerol 3-phosphate [cytoplasm]. Genes: YPO0792
- 2-Acyl-sn-glycero-3-phosphatidate (n-C16:0) transporter via facilitated diffusion (periplasm) (2AGPA160tipp): 2-hexadecanoyl-sn-glycerol 3-phosphate [periplasmic space] => 2-hexadecanoyl-sn-glycerol 3-phosphate [cytoplasm]. Genes: YPO0792
- 2-Acyl-sn-glycero-3-phosphatidate (n-C16:1) transporter via facilitated diffusion (periplasm) (2AGPA161tipp): 2-hexadec-9-enoyl-sn-glycerol 3-phosphate [periplasmic space] => 2-hexadec-9-enoyl-sn-glycerol 3-phosphate [cytoplasm]. Genes: YPO0792
- 2-Acyl-sn-glycero-3-phosphatidate (n-C18:0) transporter via facilitated diffusion (periplasm) (2AGPA180tipp): 2-octadecanoyl-sn-glycerol 3-phosphate [periplasmic space] => 2-octadecanoyl-sn-glycerol 3-phosphate [cytoplasm]. Genes: YPO0792
- 2-Acyl-sn-glycero-3-phosphatidate (n-C18:1) transporter via facilitated diffusion (periplasm) (2AGPA181tipp): 2-octadec-11-enoyl-sn-glycerol 3-phosphate [periplasmic space] => 2-octadec-11-enoyl-sn-glycerol 3-phosphate [cytoplasm]. Genes: YPO0792
- 2-Acyl-sn-glycero-3-phosphoethanolamine (n-C12:0) transporter via facilitated diffusion (periplasm) (2AGPE120tipp): 2-dodecanoyl-sn-glycero-3-phosphoethanolamine [periplasmic space] => 2-dodecanoyl-sn-glycero-3-phosphoethanolamine [cytoplasm]. Genes: YPO0792
- 2-Acyl-sn-glycero-3-phosphoethanolamine (n-C14:0) transporter via facilitated diffusion (periplasm) (2AGPE140tipp): PE(0:0/14:0) [periplasmic space] => PE(0:0/14:0) [cytoplasm]. Genes: YPO0792
- 2-Acyl-sn-glycero-3-phosphoethanolamine (n-C14:1) transporter via facilitated diffusion (periplasm) (2AGPE141tipp): 2-Acyl-sn-glycero-3-phosphoethanolamine (n-C14:1) [periplasmic space] => 2-Acyl-sn-glycero-3-phosphoethanolamine (n-C14:1) [cytoplasm]. Genes: YPO0792
- 2-Acyl-sn-glycero-3-phosphoethanolamine (n-C16:0) transporter via facilitated diffusion (periplasm) (2AGPE160tipp): 2-hexadecanoyl-sn-glycero-3-phosphoethanolamine [periplasmic space] => 2-hexadecanoyl-sn-glycero-3-phosphoethanolamine [cytoplasm]. Genes: YPO0792
- 2-Acyl-sn-glycero-3-phosphoethanolamine (n-C16:1) transporter via facilitated diffusion (periplasm) (2AGPE161tipp): 2-Acyl-sn-glycero-3-phosphoethanolamine (n-C16:1) [periplasmic space] => 2-Acyl-sn-glycero-3-phosphoethanolamine (n-C16:1) [cytoplasm]. Genes: YPO0792
- 2-Acyl-sn-glycero-3-phosphoethanolamine (n-C18:0) transporter via facilitated diffusion (periplasm) (2AGPE180tipp): 2-octadecanoyl-sn-glycero-3-phosphoethanolamine zwitterion [periplasmic space] => 2-octadecanoyl-sn-glycero-3-phosphoethanolamine zwitterion [cytoplasm]. Genes: YPO0792
- 2-Acyl-sn-glycero-3-phosphoethanolamine (n-C18:1) transporter via facilitated diffusion (periplasm) (2AGPE181tipp): 2-Acyl-sn-glycero-3-phosphoethanolamine (n-C18:1) [periplasmic space] => 2-Acyl-sn-glycero-3-phosphoethanolamine (n-C18:1) [cytoplasm]. Genes: YPO0792
- 2-Acyl-sn-glycero-3-phosphoglycerol (n-C12:0) transporter via facilitated diffusion (periplasm) (2AGPG120tipp): 2-Acyl-sn-glycero-3-phosphoglycerol (n-C12:0) [periplasmic space] => 2-Acyl-sn-glycero-3-phosphoglycerol (n-C12:0) [cytoplasm]. Genes: YPO0792
- 2-Acyl-sn-glycero-3-phosphoglycerol (n-C14:0) transporter via facilitated diffusion (periplasm) (2AGPG140tipp): 2-tetradecanoyl-sn-glycero-3-phospho-(1'-sn-glycerol) [periplasmic space] => 2-tetradecanoyl-sn-glycero-3-phospho-(1'-sn-glycerol) [cytoplasm]. Genes: YPO0792
- 2-Acyl-sn-glycero-3-phosphoglycerol (n-C14:1) transporter via facilitated diffusion (periplasm) (2AGPG141tipp): 2-Acyl-sn-glycero-3-phosphoglycerol (n-C14:1) [periplasmic space] => 2-Acyl-sn-glycero-3-phosphoglycerol (n-C14:1) [cytoplasm]. Genes: YPO0792
- 2-Acyl-sn-glycero-3-phosphoglycerol (n-C16:0) transporter via facilitated diffusion (periplasm) (2AGPG160tipp): 2-hexadecanoyl-sn-glycero-3-phospho-(1'-sn-glycerol) [periplasmic space] => 2-hexadecanoyl-sn-glycero-3-phospho-(1'-sn-glycerol) [cytoplasm]. Genes: YPO0792
- 2-Acyl-sn-glycero-3-phosphoglycerol (n-C16:1) transporter via facilitated diffusion (periplasm) (2AGPG161tipp): 2-Acyl-sn-glycero-3-phosphoglycerol (n-C16:1) [periplasmic space] => 2-Acyl-sn-glycero-3-phosphoglycerol (n-C16:1) [cytoplasm]. Genes: YPO0792
- 2-Acyl-sn-glycero-3-phosphoglycerol (n-C18:0) transporter via facilitated diffusion (periplasm) (2AGPG180tipp): 2-Acyl-sn-glycero-3-phosphoglycerol (n-C18:0) [periplasmic space] => 2-Acyl-sn-glycero-3-phosphoglycerol (n-C18:0) [cytoplasm]. Genes: YPO0792
- 2-Acyl-sn-glycero-3-phosphoglycerol (n-C18:1) transporter via facilitated diffusion (periplasm) (2AGPG181tipp): 2-Acyl-sn-glycero-3-phosphoglycerol (n-C18:1) [periplasmic space] => 2-Acyl-sn-glycero-3-phosphoglycerol (n-C18:1) [cytoplasm]. Genes: YPO0792
- Dihydroxyphenylacetaldehyde transport via diffusion (extracellular to periplasm) (34dhpactex): 3,4-dihydroxyphenylacetaldehyde [periplasmic space] <=> 3,4-dihydroxyphenylacetaldehyde [extracellular region]. Genes: YPO1222
- 3CMP transport via diffusion (extracellular to periplasm) (3CMPtex): 3'-CMP [periplasmic space] <=> 3'-CMP [extracellular region]. Genes: YPO1222
- 3GMP transport via diffusion (extracellular to periplasm) (3GMPtex): 3'-GMP [periplasmic space] <=> 3'-GMP [extracellular region]. Genes: YPO1222
- 4-aminobutyrate transport via diffusion (extracellular to periplasm) (ABUTtex): 4-aminobutanoate [periplasmic space] <=> 4-aminobutanoate [extracellular region]. Genes: YPO1222
- 4-aminobutyrate transport in via proton symport (periplasm) (ABUTt2pp): H(+) (translocated) [periplasmic space] + 4-aminobutanoate [periplasmic space] => H(+) (translocated) [cytoplasm] + 4-aminobutanoate [cytoplasm]
- 4-hydroxyphenylacetaldehyde transport via diffusion (extracellular to periplasm) (4HOXPACDtex): (4-hydroxyphenyl)acetaldehyde [periplasmic space] <=> (4-hydroxyphenyl)acetaldehyde [extracellular region]. Genes: YPO1222
- Tetrapeptide (LalaDgluMdapDala) transport via ABC system (periplasm) (4PEPTabcpp): ATP [cytoplasm] + L-alanine-D-glutamate-meso-2,6-diaminoheptanedioate-D-alanine [periplasmic space] + H2O [cytoplasm] => ADP [cytoplasm] + H(+) [cytoplasm] + L-alanine-D-glutamate-meso-2,6-diaminoheptanedioate-D-alanine [cytoplasm] + phosphate [cytoplasm]
- LalaDgluMdapDala (pentapeptide) transport via diffusion (extracellular to periplasm) (4PEPTtex): L-alanine-D-glutamate-meso-2,6-diaminoheptanedioate-D-alanine [periplasmic space] <=> L-alanine-D-glutamate-meso-2,6-diaminoheptanedioate-D-alanine [extracellular region]. Genes: YPO1222
- 5-Dehydro-D-gluconate transport via diffusion (extracellular to periplasm) (5DGLCNtex): 5-dehydro-D-gluconate [periplasmic space] <=> 5-dehydro-D-gluconate [extracellular region]. Genes: YPO1222
- Acetoacetate transport via proton symport (periplasm) (ACACt2pp): H(+) (translocated) [periplasmic space] + acetoacetate [periplasmic space] <=> H(+) (translocated) [cytoplasm] + acetoacetate [cytoplasm]
- Acetoacetate transport via diffusion (extracellular to periplasm) (ACACtex): acetoacetate [periplasmic space] <=> acetoacetate [extracellular region]. Genes: YPO1222
- Acetaldehyde transport via diffusion (extracellular to periplasm) (ACALDtex): acetaldehyde [periplasmic space] <=> acetaldehyde [extracellular region]. Genes: YPO1222
